A KEGG organism pathway
Organism: Lactiplantibacillus argentoratensis (Prokaryotes > Bacteria > Bacilli > Lactiplantibacillus)
Genes are placed on KEGG's reference pathway by orthology. The organism may not use every step.

## Interactions and regulation (reference wiring, genes placed by orthology)
Orthophosphate is linked to the complex of pstB/LPA65_02970 [pstB] + pstA + pstC + pstS/LPA65_02900 [pstS] (relation type not given).
L-Glutamine is linked to the complex of LPA65_03210 [glnQ] + LPA65_03205 [glnH] (relation type not given).
Orthophosphoric monoester is linked to the complex of phnC + phnE/LPA65_02820 [phnE] + LPA65_02835 [phnD] (relation type not given).
Teichoic acid is linked to the complex of LPA65_01540 [tagH] + LPA65_01535 [tagG] (relation type not given).
Alkanesulfonate is linked to the complex of LPA65_02220 [ssuB] + LPA65_02215 [ssuC] + LPA65_02210 [ssuA] (relation type not given).
L-Aspartate/L-Glutamate/L-Glutamine is linked to the complex of LPA65_03535 [peb1A] + LPA65_03540 [peb1B]/LPA65_03545 [peb1B] + LPA65_03530 [peb1C] (relation type not given).
Spermidine/Putrescine is linked to the complex of LPA65_01390 [potA] + LPA65_01385 [potB] + LPA65_01380 [potC] + LPA65_01375 [potD] (relation type not given).
Fe3+ is linked to LPA65_07005 [afuC] (relation type not given).
L-Cystine is linked to the complex of LPA65_13790 [tcyC] + LPA65_13785 [tcyB] + LPA65_13780 [tcyA]/LPA65_13795 [tcyA] (relation type not given).
L-Arginine/L-Lysine/L-Histidine is linked to the complex of LPA65_08425 [artQ] + LPA65_08420 [artR] (relation type not given).
Maltose/Maltodextrin is linked to LPA65_00805 [msmX]/LPA65_16110 [msmX] (relation type not given).
Betaine/Choline/L-Proline is linked to the complex of LPA65_01650 [opuA]/LPA65_06385 [opuA] + LPA65_06390 [opuBD]/LPA65_06400 [opuBD] + LPA65_01645 [opuC]/LPA65_06395 [opuC] (relation type not given).
Galactose oligosaccharide/Cyclomaltodextrin/Maltodextrin is linked to the complex of LPA65_00805 [msmX]/LPA65_16110 [msmX] + LPA65_00790 [ganQ] + LPA65_00785 [ganP] + LPA65_00780 [cycB] (relation type not given).
L-Valine/L-Leucine/L-Isoleucine is linked to the complex of LPA65_12860 [livF] + LPA65_12865 [livG] + LPA65_12870 [livM] + LPA65_12875 [livH] + LPA65_12880 [livK] (relation type not given).
Melibiose/Raffinose/Isomaltotriose is linked to LPA65_00805 [msmX]/LPA65_16110 [msmX] (relation type not given).
Mannitol/D-Sorbitol is linked to LPA65_00805 [msmX]/LPA65_16110 [msmX] (relation type not given).
D-Methionine is linked to the complex of LPA65_01510 [metN]/LPA65_06965 [metN]/LPA65_09570 [metN] + LPA65_01515 [metI]/LPA65_06970 [metI]/LPA65_09565 [metI] + LPA65_01505 [metQ]/LPA65_06975 [metQ]/LPA65_09560 [metQ] (relation type not given).
Sucrose/Maltose/alpha,alpha-Trehalose is linked to LPA65_00805 [msmX]/LPA65_16110 [msmX] (relation type not given).
Oligopeptide is linked to the complex of LPA65_05010 [oppF] + LPA65_05005 [oppD] + LPA65_05000 [oppC] + LPA65_04995 [oppB] + LPA65_00080 [oppA] group (LPA65_00080 [oppA], LPA65_00430 [oppA], LPA65_00900 [oppA], LPA65_00905 [oppA], LPA65_02265 [oppA], LPA65_03115 [oppA], LPA65_04990 [oppA], LPA65_06110 [oppA], LPA65_15365 [oppA]) (relation type not given).
Cellobiose is linked to LPA65_00805 [msmX]/LPA65_16110 [msmX] (relation type not given).
alpha-1,5-L-Arabinobiose/alpha-1,5-L-Arabinotriose/alpha-1,5-L-Arabinotetraose is linked to LPA65_00805 [msmX]/LPA65_16110 [msmX] (relation type not given).
Chitobiose is linked to LPA65_00805 [msmX]/LPA65_16110 [msmX] (relation type not given).
Manganese is linked to the complex of LPA65_04430 [mntA] + LPA65_04435 [mntB] + LPA65_04440 [mntC] (relation type not given).
D-Glucose/D-Mannose is linked to LPA65_00805 [msmX]/LPA65_16110 [msmX] (relation type not given).
Cobalt ion is linked to the complex of LPA65_00460 [cbiQ] + cbiM + LPA65_00455 [cbiO] (relation type not given).
Nickel is linked to the complex of LPA65_00460 [cbiQ] + cbiM + LPA65_00455 [cbiO] (relation type not given).
Biotin is linked to LPA65_01490 [bioY] (relation type not given).
Biotin is linked to the complex of LPA65_00660 [ecfT]/LPA65_00975 [ecfT]/LPA65_04355 [ecfT] + LPA65_04345 [ecfA1] + LPA65_01490 [bioY] + LPA65_04350 [ecfA2] (relation type not given).
sn-Glycerol 3-phosphate is linked to the complex of LPA65_05300 [ugpC] + LPA65_05310 [ugpE] + LPA65_05305 [ugpA] + LPA65_05315 [ugpB] (relation type not given).

## Genes
LPA65_02210: ABC transporter substrate-binding protein [K15553]
LPA65_02215: ABC transporter permease subunit [K15554]
LPA65_02220: ABC transporter ATP-binding protein [K15555; EC 7.6.2.14]
LPA65_07005: ABC transporter ATP-binding protein [K02010; EC 7.2.2.7]
LPA65_01375: extracellular solute-binding protein [K11069]
LPA65_01380: ABC transporter permease [K11070]
LPA65_01385: ABC transporter permease [K11071]
LPA65_01390: ABC transporter ATP-binding protein [K11072; EC 7.6.2.11]
LPA65_01645: ABC transporter permease/substrate-binding protein [K05845]
LPA65_06395: osmoprotectant ABC transporter substrate-binding protein [K05845]
LPA65_06390: ABC transporter permease [K05846]
LPA65_06400: ABC transporter permease [K05846]
LPA65_01650: ABC transporter ATP-binding protein [K05847; EC 7.6.2.9]
LPA65_06385: ATP-binding cassette domain-containing protein [K05847; EC 7.6.2.9]
LPA65_00805: ABC transporter ATP-binding protein [K10112; EC 7.5.2.-]
LPA65_16110: ABC transporter ATP-binding protein [K10112; EC 7.5.2.-]
LPA65_00780: extracellular solute-binding protein [K15770]
LPA65_00785: sugar ABC transporter permease [K15771]
LPA65_00790: sugar ABC transporter permease [K15772]
LPA65_15275: D-ribose pyranase [K06726; EC 5.4.99.62]
LPA65_05315: extracellular solute-binding protein [K05813]
LPA65_05305: sugar ABC transporter permease [K05814]
LPA65_05310: carbohydrate ABC transporter permease [K05815]
LPA65_05300: ABC transporter ATP-binding protein [K05816; EC 7.6.2.10]
LPA65_02900: phosphate ABC transporter substrate-binding protein [K02040]
pstS (LPA65_02950): phosphate ABC transporter substrate-binding protein PstS family protein [K02040]
pstC (LPA65_02955): phosphate ABC transporter permease subunit PstC [K02037]
pstA (LPA65_02960): phosphate ABC transporter permease PstA [K02038]
pstB (LPA65_02965): phosphate ABC transporter ATP-binding protein [K02036; EC 7.3.2.1]
LPA65_02970: phosphate ABC transporter ATP-binding protein [K02036; EC 7.3.2.1]
LPA65_02835: phosphonate ABC transporter substrate-binding protein [K02044]
LPA65_02820: ABC transporter permease subunit [K02042]
phnE (LPA65_02825): phosphonate ABC transporter, permease protein PhnE [K02042]
phnC (LPA65_02830): phosphonate ABC transporter ATP-binding protein [K02041; EC 7.3.2.2]
LPA65_03205: ABC transporter permease subunit [K10036]
LPA65_03210: amino acid ABC transporter ATP-binding protein [K10038; EC 7.4.2.1]
LPA65_03535: glutamine ABC transporter substrate-binding protein [K10039]
LPA65_03540: amino acid ABC transporter permease [K10040]
LPA65_03545: amino acid ABC transporter permease [K10040]
LPA65_03530: amino acid ABC transporter ATP-binding protein [K10041; EC 7.4.2.1]
LPA65_13780: amino acid ABC transporter substrate-binding protein [K02424]
LPA65_13795: amino acid ABC transporter substrate-binding protein [K02424]
LPA65_13785: amino acid ABC transporter permease [K10009]
LPA65_13790: amino acid ABC transporter ATP-binding protein [K10010; EC 7.4.2.1]
LPA65_08425: ABC transporter permease subunit [K17077]
LPA65_08420: amino acid ABC transporter ATP-binding protein [K23060; EC 7.4.2.1]
LPA65_12880: ABC transporter substrate-binding protein [K01999]
LPA65_12875: branched-chain amino acid ABC transporter permease [K01997]
LPA65_12870: branched-chain amino acid ABC transporter permease [K01998]
LPA65_12865: ABC transporter ATP-binding protein [K01995]
LPA65_12860: ABC transporter ATP-binding protein [K01996]
LPA65_01505: metal ABC transporter substrate-binding protein [K02073]
LPA65_06975: metal ABC transporter substrate-binding protein [K02073]
LPA65_09560: ABC transporter substrate-binding protein [K02073]
LPA65_01515: ABC transporter permease [K02072]
LPA65_06970: ABC transporter permease [K02072]
LPA65_09565: ABC transporter permease [K02072]
LPA65_01510: ATP-binding cassette domain-containing protein [K02071]
LPA65_06965: ATP-binding cassette domain-containing protein [K02071]
LPA65_09570: methionine ABC transporter ATP-binding protein [K02071]
LPA65_00080: peptide ABC transporter substrate-binding protein [K15580]
LPA65_00430: peptide ABC transporter substrate-binding protein [K15580]
LPA65_00900: peptide ABC transporter substrate-binding protein [K15580]
LPA65_00905: peptide ABC transporter substrate-binding protein [K15580]
LPA65_02265: peptide ABC transporter substrate-binding protein [K15580]
LPA65_03115: peptide ABC transporter substrate-binding protein [K15580]
LPA65_04990: peptide ABC transporter substrate-binding protein [K15580]
LPA65_06110: peptide ABC transporter substrate-binding protein [K15580]
LPA65_15365: peptide ABC transporter substrate-binding protein [K15580]
LPA65_04995: ABC transporter permease [K15581]
LPA65_05000: ABC transporter permease [K15582]
LPA65_05005: ABC transporter ATP-binding protein [K15583]
LPA65_05010: ATP-binding cassette domain-containing protein [K10823]
LPA65_04440: metal ABC transporter substrate-binding protein [K19975]
LPA65_04435: metal ABC transporter permease [K19976]
LPA65_04430: metal ABC transporter ATP-binding protein [K19973; EC 7.2.2.5]
cbiM (LPA65_00465): cobalt transporter CbiM [K02007]
LPA65_00460: energy-coupling factor transporter transmembrane protein EcfT [K02008]
LPA65_00455: ABC transporter ATP-binding protein [K02006]
LPA65_01490: biotin transporter BioY [K03523]
LPA65_00660: energy-coupling factor transporter transmembrane protein EcfT [K16785]
LPA65_00975: energy-coupling factor transporter transmembrane protein EcfT [K16785]
LPA65_04355: energy-coupling factor transporter transmembrane protein EcfT [K16785]
LPA65_04345: energy-coupling factor transporter ATPase [K16786; EC 7.-.-.-]
LPA65_04350: energy-coupling factor ABC transporter ATP-binding protein [K16787; EC 7.-.-.-]
LPA65_16180: ABC transporter permease [K11051]
LPA65_16185: ABC transporter ATP-binding protein [K11050]
LPA65_01535: ABC transporter permease [K09692]
LPA65_01540: ABC transporter ATP-binding protein [K09693; EC 7.5.2.4]
LPA65_14040: ATP-binding cassette domain-containing protein [K20459]
LPA65_01430: acetoin ABC transporter permease [K16919]
LPA65_01425: ATP-binding cassette domain-containing protein [K16921]
LPA65_12495: multidrug ABC transporter permease/ATP-binding protein [K18889]
LPA65_12490: ABC transporter ATP-binding protein [K18890]
LPA65_10890: ABC transporter ATP-binding protein [K18104; EC 7.6.2.2]
LPA65_12790: ABC transporter ATP-binding protein [K18104; EC 7.6.2.2]
LPA65_13060: ABC transporter ATP-binding protein [K18891]
LPA65_13055: ABC transporter ATP-binding protein [K18892]
LPA65_09745: ABC transporter ATP-binding protein [K18887]
LPA65_09740: ABC transporter ATP-binding protein [K18888]
LPA65_01840: peptide cleavage/export ABC transporter [K20344]
cydC (LPA65_04565): thiol reductant ABC exporter subunit CydC [K16012]
cydD (LPA65_04560): thiol reductant ABC exporter subunit CydD [K16013]
LPA65_00970: ABC transporter ATP-binding protein [K18231]

This pathway is ABC transporters - Lactiplantibacillus argentoratensis.
KEGG pathway larg02010
Class: Environmental Information Processing > Membrane transport
